AGORA2 Streptococcus anginosus F0211: Pentose and glucuronate interconversions
Organism: Streptococcus anginosus F0211
11 reactions and 14 genes.

reaction | equation | compartment | EC | gene rule | PMID
L-arabinitol:NADP oxidoreductase | L-arabinitol + NADP+ <-> L-arabinose + H+ + NADPH | cytosol | 1.1.1.21 | HMPREF0813_RS04170 | -
L-arabinose isomerase | L-arabinose <-> L-Ribulose | cytosol | 5.3.1.4 | HMPREF0813_RS00050 | -
GDP-L-galactose phosphorylase | phosphate + GDP-L-galactose <-> D-galactopyranose 1-phosphate + GDP + H+ | cytosol | - | WP_003029218.1 | -
D-Galactono-1,4-lactone hydroxyacylhydrolase | gamma-D-Galactonolactone + H2O <-> D-Galactonate + H+ | cytosol | - | WP_003029507.1 | -
ATP:D-galacturonate 1-phosphotransferase | ATP + D-Galacturonate <-> ADP + D-Galacturonate 1-phosphate | cytosol | - | WP_003025034.1 | -
lacaldehyde reductase (R-propane-1,2-diol forming) | H+ + (R)-lactaldehyde + NADH <-> (R)-propane-1,2-diol + NAD+ | cytosol | 1.1.1.77 | WP_003028554.1 | -
L-ribulose-5-phosphate 3-epimerase | L-Ribulose 5-phosphate <-> L-Xylulose 5-phosphate | cytosol | 5.1.3.22, 5.-.-.- | 706437.3.1067_38.peg | -
L-ribulose-phosphate 4-epimerase | L-Ribulose 5-phosphate <-> D-xylulose 5-phosphate(2-) | cytosol | 5.1.3.4 | WP_003028497.1 or HMPREF0813_RS03935 | -
UDP galactose:undecaprenyl-phosphate galactose phosphotransferase | Undecaprenyl phosphate + UDP-D-galactose(2-) <-> alpha-D-Galactosyl-diphosphoundecaprenol + UMP | cytosol | - | HMPREF0813_RS01175 | -
UDPglucoseNAD+ oxidoreductase | H2O + 2 NAD+ + UDPglucose <-> 3 H+ + 2 NADH + UDP-D-glucuronate | cytosol | 1.1.1.22 | WP_003027733.1 or HMPREF0813_RS01125 | -
xylose isomerase | aldehydo-D-xylose <-> D-xylulose | cytosol | 5.3.1.5 | WP_003026484.1 or HMPREF0813_RS05295 | -

Genes: HMPREF0813_RS04170, HMPREF0813_RS00050, WP_003029218.1, WP_003029507.1, WP_003025034.1, WP_003028554.1, 706437.3.1067_38.peg, WP_003028497.1, HMPREF0813_RS03935, HMPREF0813_RS01175, WP_003027733.1, HMPREF0813_RS01125, WP_003026484.1, HMPREF0813_RS05295